Organism: Epidermidibacterium keratini EPI-7, genome GCF_009834025.1 (Actinomycetota); 2 of 2 orthologous groups of one pathway present.

- AdhE, Succinate-semialdehyde dehydrogenase (COG1012; EC 1.2.1.16): EK0264_RS02440 (WP_159542560.1, 457 aa), EK0264_RS02915 (WP_159542714.1, 506 aa), EK0264_RS03945 (WP_159543172.1, 486 aa), EK0264_RS04455 (WP_159543339.1, 477 aa), EK0264_RS07085 (WP_159544178.1, 488 aa), EK0264_RS09715 (WP_159545113.1, 478 aa), EK0264_RS10765 (WP_159545486.1, 543 aa), EK0264_RS16470 (WP_159546856.1, 500 aa), EK0264_RS18985 (WP_159547273.1, 505 aa)
  (1) succinate semialdehyde + NADP(+) + H2O = succinate + NADPH + 2 H(+). (2) succinate semialdehyde + NAD(+) + H2O = succinate + NADH + 2 H(+)
- PutA, Proline dehydrogenase (COG0506; EC 1.5.5.2): EK0264_RS05585 (WP_159543720.1, 305 aa), EK0264_RS10770 (WP_159545488.1, 311 aa)
  L-proline + a quinone = (S)-1-pyrroline-5-carboxylate + a quinol + H(+)

Pathway or system: Proline degradation.
